Glyoxylate and dicarboxylate metabolism in Methylocystis sp. (strain SC2)
Subsystem of Path2Models BMID000000142642, a genome-scale metabolic model of Methylocystis sp. (strain SC2). It holds 32 reactions and 36 genes.
The model assigns no subsystems; reactions are grouped by the KEGG pathway of their KEGG reaction, so a group may be only a fragment of its pathway. Arrows are two-way because the pipeline did not curate directions.

- H2O + cis-aconitate(3-) <-> isocitrate(3-) in the intracellular. isocitrate hydro-lyase (cis-aconitate-forming) (EC 4.2.1.3), encoded by BN69_2108. KEGG R01900.
- H2O + cis-aconitate(3-) <-> citrate in the intracellular. citrate hydro-lyase (cis-aconitate-forming) (EC 4.2.1.3, 4.2.1.4), encoded by BN69_2108. KEGG R01325.
- H2O + acetyl-CoA(4-) + oxaloacetate <-> H(+) + CoA + citrate in the intracellular. acetyl-CoA:oxaloacetate C-acetyltransferase (thioester-hydrolysing) (EC 2.3.3.1, 2.3.3.3, 4.1.3.7), encoded by BN69_0037 or BN69_2152. KEGG R00351.
- CoA + acetoacetyl-CoA(4-) <-> 2 acetyl-CoA(4-) in the intracellular. Acetyl-CoA:acetyl-CoA C-acetyltransferase (EC 2.3.1.16, 2.3.1.9), encoded by BN69_1000 or BN69_3068 or BN69_3358. KEGG R00238.
- acetyl-CoA(4-) + glyoxylate <-> (S)-malyl-CoA in the intracellular. (3S)-3-carboxy-3-hydroxypropanoyl-CoA glyoxylate-lyase (acetyl-CoA-forming) (EC 4.1.3.24), encoded by BN69_1171 or BN69_2035. KEGG R00473.
- CoA + ATP + (S)-malate <-> (S)-malyl-CoA + ADP + phosphate in the intracellular. (S)-Malate:CoA ligase (ADP-forming) (EC 6.2.1.9), encoded by BN69_1173. KEGG R01256.
- H(+) + L-glutamine zwitterion + ADP + phosphate <-> NH4(+) + ATP + L-glutamate in the intracellular. L-Glutamate:ammonia ligase (ADP-forming) (EC 6.3.1.2), encoded by BN69_0652. KEGG R00253.
- 2-oxoglutarate + glycine <-> glyoxylate + L-glutamate in the intracellular. Glycine:2-oxoglutarate aminotransferase (EC 2.6.1.4, 2.6.1.44), encoded by BN69_1178. KEGG R00372.
- L-serine + glyoxylate <-> glycine + 3-hydroxypyruvate in the intracellular. L-Serine:glyoxylate aminotransferase (EC 2.6.1.45), encoded by BN69_1178 or BN69_0473. KEGG R00588.
- (6R)-5,10-methylenetetrahydrofolate + H2O + glycine <-> L-serine + (6S)-5,6,7,8-tetrahydrofolate in the intracellular. 5,10-Methylenetetrahydrofolate:glycine hydroxymethyltransferase (EC 2.1.2.1), encoded by BN69_0473 or BN69_2037. KEGG R00945.
- glycine + (6S)-5,6,7,8-tetrahydrofolate + NAD(+) <-> NADH(2-) + CO(2) + NH4(+) + (6R)-5,10-methylenetetrahydrofolate in the intracellular. glycine synthase (EC 1.4.4.2, 1.8.1.4, 2.1.2.10), encoded by BN69_2038 or BN69_2037. KEGG R01221.
- H(+) + oxalate(2-) <-> CO(2) + formate in the intracellular. Oxalate carboxy-lyase (EC 4.1.1.2), encoded by BN69_2033. KEGG R00522.
- formate + NAD(+) <-> NADH(2-) + CO(2) in the intracellular. Formate:NAD+ oxidoreductase (EC 1.2.1.2), encoded by BN69_1448 or BN69_1450 or BN69_1451 or BN69_1452. KEGG R00519.
- CO(2) + crotonoyl-CoA(4-) + NADPH <-> (2S)-ethylmalonyl-CoA + NADP(+) in the intracellular. ethylmalonyl-CoA:NADP+ oxidoreductase (decarboxylating) (EC 1.3.1.85), encoded by BN69_1948. KEGG R09291.
- (2S)-ethylmalonyl-CoA <-> (S)-ethylmalonyl-CoA in the intracellular. (2S)-ethylmalonyl-CoA epimerase (EC 5.1.99.1), encoded by BN69_1209. KEGG R09979.
- (S)-ethylmalonyl-CoA <-> methylsuccinyl-CoA in the intracellular. (2R)-ethylmalonyl-CoA CoA-carbonylmutase, encoded by BN69_1950. KEGG R09292.
- AH2 + mesaconyl-C1-CoA <-> methylsuccinyl-CoA + an oxidized electron acceptor in the intracellular. methylsuccinyl-CoA:acceptor 2,3-oxidoreductase, encoded by BN69_1942. KEGG R09293.
- AH2 + glyoxylate <-> glycolate + an oxidized electron acceptor in the intracellular. glycolate:acceptor 2-oxidoreductase (EC 1.1.99.14), encoded by BN69_0836 or BN69_0837. KEGG R00476.
- hydrogen peroxide + glyoxylate <-> glycolate + dioxygen in the intracellular. Glycolate:oxygen 2-oxidoreductase (EC 1.1.3.-, 1.1.3.15), encoded by BN69_0836 or BN69_0837. KEGG R00475.
- H2O + 2-phosphonatoglycolate(3-) <-> glycolate + phosphate in the intracellular. 2-Phosphoglycolate phosphohydrolase (EC 3.1.3.18), encoded by BN69_1194. KEGG R01334.
- H(+) + NADPH + glyoxylate <-> glycolate + NADP(+) in the intracellular. glycolate:NADP+ oxidoreductase (EC 1.1.1.26, 1.1.1.79), encoded by BN69_0836 or BN69_0837. KEGG R00465.
- H(+) + NADH(2-) + glyoxylate <-> glycolate + NAD(+) in the intracellular. Glycolate:NAD+ oxidoreductase (EC 1.1.1.26, 1.1.1.29, 1.1.1.79), encoded by BN69_0836 or BN69_0837. KEGG R00717.
- H(+) + NADH(2-) + oxaloacetate <-> NAD(+) + (S)-malate in the intracellular. (S)-malate:NAD+ oxidoreductase (EC 1.1.1.299, 1.1.1.37, 1.1.1.38), encoded by BN69_1515. KEGG R00342.
- H(+) + NADH(2-) + 3-hydroxypyruvate <-> D-glycerate + NAD(+) in the intracellular. D-Glycerate:NAD+ 2-oxidoreductase (EC 1.1.1.26, 1.1.1.29, 1.1.1.79, 1.1.1.81), encoded by BN69_1168. KEGG R01388.
- H(+) + 3-hydroxypyruvate + NADPH <-> D-glycerate + NADP(+) in the intracellular. D-Glycerate:NADP+ 2-oxidoreductase (EC 1.1.1.79, 1.1.1.81, 1.1.1.92), encoded by BN69_1168. KEGG R01392.
- H(+) + acetoacetyl-CoA(4-) + NADPH <-> (R)-3-hydroxybutanoyl-CoA(4-) + NADP(+) in the intracellular. (R)-3-Hydroxybutanoyl-CoA:NADP+ oxidoreductase (EC 1.1.1.36), encoded by BN69_3067. KEGG R01977.
- 2 H(+) + 3-phospho-D-glycerate + 2-phosphonatoglycolate(3-) <-> D-ribulose 1,5-bisphosphate(4-) + dioxygen in the intracellular. D-Ribulose 1,5-bisphosphate oxygenase (EC 4.1.1.-, 4.1.1.39), encoded by BN69_1038 or BN69_2659. KEGG R03140.
- glyoxylate + propionyl-CoA(4-) <-> (2R,3S)-β-methylmalyl-CoA in the intracellular. L-erythro-3-Methylmalyl-CoA glyoxylate-lyase (propanoyl-CoA-forming) (EC 4.1.3.24), encoded by BN69_1171 or BN69_2035. KEGG R00934.
- H2O + mesaconyl-C1-CoA <-> (2R,3S)-β-methylmalyl-CoA in the intracellular. R05076, encoded by BN69_0351. KEGG R05076.
- succinyl-CoA(5-) <-> (R)-methylmalonyl-CoA(5-) in the intracellular. (R)-Methylmalonyl-CoA CoA-carbonylmutase (EC 5.4.99.2), encoded by BN69_0753 or BN69_3344. KEGG R00833.
- (R)-methylmalonyl-CoA(5-) <-> (S)-methylmalonyl-CoA(5-) in the intracellular. Methylmalonyl-CoA epimerase (EC 5.1.99.1), encoded by BN69_1209. KEGG R02765.
- H(+) + (S)-methylmalonyl-CoA(5-) + ADP + phosphate <-> ATP + bicarbonate + propionyl-CoA(4-) in the intracellular. Propanoyl-CoA:carbon-dioxide ligase (ADP-forming) (EC 6.4.1.3), encoded by BN69_0774 or BN69_3198. KEGG R01859.